UDP-N-acetyl-alpha-D-glucosamine biosynthesis in Chromobacterium paludis

Class: Nucleotide-sugar biosynthesis. Proteins placed by automatic annotation (unreviewed entries).

Sub-pathway: UDP-N-acetyl-alpha-D-glucosamine from N-acetyl-alpha-D-glucosamine 1-phosphate
Step 1 of 1: UDP-N-acetylglucosamine diphosphorylase (EC 2.7.7.23); glucosamine-1-phosphate N-acetyltransferase (EC 2.3.1.157). Genes: glmU (FYK34_15360, A0A5C1DJI7)
  N-acetyl-alpha-D-glucosamine 1-phosphate + UTP + H(+) = UDP-N-acetyl-alpha-D-glucosamine + diphosphate [RHEA:13509]
  alpha-D-glucosamine 1-phosphate + acetyl-CoA = N-acetyl-alpha-D-glucosamine 1-phosphate + CoA + H(+) [RHEA:13725]
